A KEGG organism pathway
Organism: Corynebacterium glutamicum ATCC 13032 (Bielefeld) (Prokaryotes > Bacteria > Actinomycetota > Corynebacterium)
Derived from the reference map by orthology, which does not show that the pathway is active here.

[Reactions]
* L-Glutamate => L-Glutamyl 5-phosphate. ATP + L-Glutamate <=> ADP + L-Glutamyl 5-phosphate (R00239, EC 2.7.2.11). Catalysed by glutamate 5-kinase: proB (cg2588).
* L-Glutamyl 5-phosphate => L-Glutamate 5-semialdehyde. L-Glutamate 5-semialdehyde + Orthophosphate + NADP+ <=> L-Glutamyl 5-phosphate + NADPH + H+ (R03313, EC 1.2.1.41). Catalysed by glutamate-5-semialdehyde dehydrogenase: proA (cg2586).

The pathway described above: Carbapenem biosynthesis - Corynebacterium glutamicum ATCC 13032 (Bielefeld)
KEGG pathway cgb00332
Class: Metabolism > Biosynthesis of other secondary metabolites
